Fatty acid biosynthesis in Prevotella koreensis

Class: Lipid metabolism. Proteins placed by automatic annotation (unreviewed entries).

Member: beta-ketoacyl-[acyl-carrier-protein] synthase III (EC 2.3.1.180). Genes: fabH (EHV08_10630, A0A432LMN7)
  malonyl-[ACP] + acetyl-CoA + H(+) = 3-oxobutanoyl-[ACP] + CO2 + CoA [RHEA:12080]
Member: 3-oxoacyl-[acyl-carrier-protein] reductase (EC 1.1.1.100). Genes: fabG (EHV08_05070, A0A432LK56)
  a (3R)-hydroxyacyl-[ACP] + NADP(+) = a 3-oxoacyl-[ACP] + NADPH + H(+) [RHEA:17397]
Member: beta-ketoacyl-[acyl-carrier-protein] synthase I (EC 2.3.1.41); beta-ketoacyl-[acyl-carrier-protein] synthase II (EC 2.3.1.179). Genes: fabF (EHV08_06395, A0A432LKS0)
  a fatty acyl-[ACP] + malonyl-[ACP] + H(+) = a 3-oxoacyl-[ACP] + holo-[ACP] + CO2 [RHEA:22836]
  (9Z)-hexadecenoyl-[ACP] + malonyl-[ACP] + H(+) = 3-oxo-(11Z)-octadecenoyl-[ACP] + holo-[ACP] + CO2 [RHEA:55040]
Other members. Genes: acpP (EHV08_06390, A0A432LKR7)
